Sec pathway in Pediococcus claussenii ATCC BAA-344

Genome GCF_000237995.1 (Bacilli); 7 of 9 orthologous groups present.

- SecA, Preprotein translocase subunit SecA (COG0653): PECL_RS02470 (WP_014215018.1, 786 aa), PECL_RS02945 (WP_014215110.1, 788 aa)
- SecE, Preprotein translocase subunit SecE (COG0690): PECL_RS02220 (WP_014214970.1, 56 aa)
- SecG, Protein translocase subunit SecG (COG1314): PECL_RS02640 (WP_014215050.1, 78 aa)
- SecY, Preprotein translocase subunit SecY (COG0201): PECL_RS02950 (WP_014215111.1, 412 aa), PECL_RS06170 (WP_014215714.1, 432 aa)
- Srp, Signal recognition particle GTPase Srp/Ffh (COG0541): PECL_RS04965 (WP_014215499.1, 476 aa)
- FtsY, Signal recognition particle GTPase FtsY (COG0552): PECL_RS04975 (WP_014215501.1, 324 aa)
- YidC, Membrane protein insertase Oxa1/YidC/SpoIIIJ (COG0706): PECL_RS05350 (WP_014215576.1, 330 aa), PECL_RS08920 (WP_014216271.1, 277 aa)
Not found in this genome: SecB (COG1952), Oxa1 (COG1422)
